Organism: Allochromatium vinosum DSM 180. Proteins placed by automatic annotation (unreviewed entries).

Other members. Genes: Alvin_0903 (D3RR20), Alvin_0904 (D3RR21), Alvin_3039 (D3RS02)

Pathway: Fe-Mo cofactor biosynthesis (cofactor biosynthesis) in Allochromatium vinosum DSM 180.
